Lipoprotein biosynthesis (signal peptide cleavage) in endosymbiont of Galathealinum brachiosum

Class: Protein modification. Proteins placed by automatic annotation (unreviewed entries).

Other members. Genes: lspA (DIZ80_09875, A0A370DCH7)
